DNA damage response > homologous recombination repair (HR) > BRCC regulatory holo-complex > component BRCA2
Beta vulgaris subsp. vulgaris, MapMan bin assignment (MapMan store resource 534)

Identifier: 14.3.1.3
Parent bin: DNA damage response > homologous recombination repair (HR) > BRCC regulatory holo-complex

Genes assigned to this bin (1):
- bv5_103340_dmai
